Organism: Dissulfuribacter thermophilus. Proteins placed by automatic annotation (unreviewed entries).

Sub-pathway: 5-amino-1-(5-phospho-D-ribosyl)imidazole from N(2)-formyl-N(1)-(5-phospho-D-ribosyl)glycinamide
Step 1 of 2: phosphoribosylformylglycinamidine synthase (EC 6.3.5.3). Genes: purL (DBT_1431, A0A1B9F5T3)
  N(2)-formyl-N(1)-(5-phospho-beta-D-ribosyl)glycinamide + L-glutamine + ATP + H2O = 2-formamido-N(1)-(5-O-phospho-beta-D-ribosyl)acetamidine + L-glutamate + ADP + phosphate + H(+) [RHEA:17129]
Step 2 of 2: phosphoribosylformylglycinamidine cyclo-ligase (EC 6.3.3.1). Genes: purM (DBT_1773, A0A1B9F4C8)
  2-formamido-N(1)-(5-O-phospho-beta-D-ribosyl)acetamidine + ATP = 5-amino-1-(5-phospho-beta-D-ribosyl)imidazole + ADP + phosphate + H(+) [RHEA:23032]

Sub-pathway: 5-amino-1-(5-phospho-D-ribosyl)imidazole-4-carboxamide from 5-amino-1-(5-phospho-D-ribosyl)imidazole-4-carboxylate
Step 1 of 2: phosphoribosylaminoimidazolesuccinocarboxamide synthase (EC 6.3.2.6). Genes: purC (DBT_2122, A0A1B9F3T5)
  5-amino-1-(5-phospho-D-ribosyl)imidazole-4-carboxylate + L-aspartate + ATP = (2S)-2-[5-amino-1-(5-phospho-beta-D-ribosyl)imidazole-4-carboxamido]succinate + ADP + phosphate + 2 H(+) [RHEA:22628]
Step 2 of 2: adenylosuccinate lyase (EC 4.3.2.2). Genes: DBT_0160 (A0A1B9F8X7)
  (2S)-2-[5-amino-1-(5-phospho-beta-D-ribosyl)imidazole-4-carboxamido]succinate = 5-amino-1-(5-phospho-beta-D-ribosyl)imidazole-4-carboxamide + fumarate [RHEA:23920]
  N(6)-(1,2-dicarboxyethyl)-AMP = fumarate + AMP [RHEA:16853]

Sub-pathway: N(1)-(5-phospho-D-ribosyl)glycinamide from 5-phospho-alpha-D-ribose 1-diphosphate
Step 1 of 2: amidophosphoribosyltransferase (EC 2.4.2.14). Genes: purF (DBT_0102, A0A1B9F8Z5)
  5-phospho-beta-D-ribosylamine + L-glutamate + diphosphate = 5-phospho-alpha-D-ribose 1-diphosphate + L-glutamine + H2O [RHEA:14905]
Step 2 of 2: phosphoribosylamine--glycine ligase (EC 6.3.4.13); 5-(carboxyamino)imidazole ribonucleotide mutase (EC 5.4.99.18). Genes: purE (DBT_1799, A0A1B9F463)
  5-phospho-beta-D-ribosylamine + glycine + ATP = N(1)-(5-phospho-beta-D-ribosyl)glycinamide + ADP + phosphate + H(+) [RHEA:17453]
  5-carboxyamino-1-(5-phospho-D-ribosyl)imidazole + H(+) = 5-amino-1-(5-phospho-D-ribosyl)imidazole-4-carboxylate [RHEA:13193]

Pathway: IMP biosynthesis via de novo pathway (purine metabolism) in Dissulfuribacter thermophilus.
